Chromatin organisation > post-translational histone modification > histone lysine methylation > class-I histone methyltransferase activities > PRC2 histone methylation complex > associated protein factors > chromatin-silencing modulator (BLI)
Brassica napus, MapMan bin assignment (PLAZA 5.0)

Identifier: 12.3.3.2.1.2.3
Parent bin: Chromatin organisation > post-translational histone modification > histone lysine methylation > class-I histone methyltransferase activities > PRC2 histone methylation complex > associated protein factors

Genes assigned to this bin (5):
A03p43510, A07p08160, C03p53470, C07p12290, C07p12320
